Glycolysis / Gluconeogenesis in Candidatus Melainabacteria bacterium js4906-23-3 S14 33 15 (metagenomic species pangenome msp_1745)
Subsystem of Gut microbiome atlas model msp_1745, a genome-scale metabolic model of Candidatus Melainabacteria bacterium js4906-23-3 S14 33 15 (metagenomic species pangenome msp_1745). It holds 17 reactions.
The model file names no subsystems; reactions are grouped by the subsystem or pathway that their identifiers have in BiGG, VMH, KEGG or MetaCyc, so a group may be only a fragment of its pathway.

1. ATP:oxaloacetate carboxy-lyase (transphosphorylating), EC 4.1.1.49
   ATP + Oxaloacetate + H+ => ADP + CO2 + Phosphoenolpyruvate  (cytosol)

2. ATP:pyruvate O2-phosphotransferase, EC 2.7.1.40
   ADP + Phosphoenolpyruvate => ATP + Pyruvate  (cytosol)

3. pyruvate:thiamin diphosphate acetaldehydetransferase, EC 1.2.4.1, 2.2.1.6, 4.1.1.1
   Pyruvate + TPP + H+ => CO2 + 2-Hydroxyethyl-ThPP  (cytosol)

4. pyruvate:ferredoxin 2-oxidoreductase (CoA-acetylating), EC 1.2.7.1
   CoA + Pyruvate + 2 Oxidizedferredoxin => CO2 + Acetyl-CoA + 2 H+ + 2 Reducedferredoxin  (cytosol)

5. 2-Phospho-D-glycerate hydro-lyase, EC 4.2.1.11
   2-Phospho-D-glycerate <=> H2O + Phosphoenolpyruvate  (cytosol)

6. Ethanol:NAD+ oxidoreductase, EC 1.1.1.1, 1.1.1.71
   NAD + Ethanol <=> NADH + H+ + Acetaldehyde  (cytosol)

7. alpha-D-Glucose 1-phosphate 1,6-phosphomutase, EC 5.4.2.2, 5.4.2.5
   Glucose-1-phosphate <=> D-glucose-6-phosphate  (cytosol)

8. alpha-D-Glucose 6-phosphate ketol-isomerase, EC 5.1.3.15, 5.3.1.9
   D-glucose-6-phosphate <=> beta-D-Glucose 6-phosphate  (cytosol)

9. beta-D-Glucose 6-phosphate ketol-isomerase, EC 5.3.1.9
   beta-D-Glucose 6-phosphate <=> D-fructose-6-phosphate  (cytosol)

10. D-Glyceraldehyde-3-phosphate ketol-isomerase, EC 5.3.1.1
   Glyceraldehyde3-phosphate <=> Glycerone-phosphate  (cytosol)

11. D-Glyceraldehyde-3-phosphate:NAD+ oxidoreductase(phosphorylating), EC 1.2.1.12, 1.2.1.13, 1.2.1.59
   NAD + Phosphate + Glyceraldehyde3-phosphate <=> NADH + 1,3-Bisphospho-D-glycerate  (cytosol)

12. ATP:3-phospho-D-glycerate 1-phosphotransferase, EC 2.7.2.3
   ADP + 1,3-Bisphospho-D-glycerate => ATP + H+ + 3-Phosphoglycerate  (cytosol)

13. 2-Phospho-D-glycerate 2,3-phosphomutase, EC 5.4.2.1, 5.4.2.4
   2-Phospho-D-glycerate <=> 3-Phosphoglycerate  (cytosol)

14. alpha-D-Glucose 1-epimerase, EC 5.1.3.3
   D-Glucose <=> beta-D-Glucose  (cytosol)

15. ATP:D-glucose 6-phosphotransferase, EC 2.7.1.1, 2.7.1.2
   ATP + beta-D-Glucose => ADP + beta-D-Glucose 6-phosphate  (cytosol)

16. Arbutin 6-phosphate glucohydrolase, EC 3.2.1.86
   H2O + Arbutin-6P => Quinol + beta-D-Glucose 6-phosphate  (cytosol)

17. Salicin 6-phosphate glucohydrolase, EC 3.2.1.86
   H2O + Salicin-6P => beta-D-Glucose 6-phosphate + Saligenin  (cytosol)